Fatty acid and lipid metabolism

Organism: Galdieria sulphuraria
Source: Plant Reactome R-GSU-3906998; GO: lipid metabolic process (GO:0006629)

Inferred computationally, by protein orthology, from the curated rice pathway; names of forms and residue numbers follow that pathway's proteins.

Part of: Metabolism and regulation
Sub-pathways:
- Choline biosynthesis I (followed by: Choline biosynthesis III)
- Choline biosynthesis III
- Cholesterol biosynthesis I
- Cholesterol biosynthesis II (via 24,25-dihydrolanosterol)
- Cholesterol biosynthesis III (via desmosterol)
- Glycolipid desaturation
- Cardiolipin biosynthesis
- Phospholipid biosynthesis I
- Sphingolipid metabolism

Participating genes (sub-pathways included) (13): Gasu_18300, Gasu_24950, Gasu_25760, Gasu_26040, Gasu_26460, Gasu_30970, Gasu_44860, Gasu_44870, Gasu_53390, Gasu_56890, Gasu_59870, Gasu_60480, Gasu_65890